L-histidine degradation into L-glutamate in Caballeronia glathei

Class: Amino-acid degradation. Proteins placed by automatic annotation (unreviewed entries).

Sub-pathway: N-formimidoyl-L-glutamate from L-histidine
Step 1 of 3: histidine ammonia-lyase (EC 4.3.1.3). Genes: hutH (BG61_36055, A0A069PS27)
  L-histidine = trans-urocanate + NH4(+) [RHEA:21232]
Step 2 of 3: urocanate hydratase (EC 4.2.1.49). Genes: hutU (BG61_35185, A0A069PP14)
  4-imidazolone-5-propanoate = trans-urocanate + H2O [RHEA:13101]
Step 3 of 3: imidazolonepropionase (EC 3.5.2.7). Genes: hutI (BG61_35190, A0A069PEU5)
  4-imidazolone-5-propanoate + H2O = N-formimidoyl-L-glutamate [RHEA:23660]
